One subsystem of KBase model GCF_000316575.1, a genome-scale metabolic model of Calothrix sp. PCC 7507: 17 reactions and 17 genes.
The model file names no subsystems; reactions are grouped by the subsystem or pathway that their identifiers have in BiGG, VMH, KEGG or MetaCyc, so a group may be only a fragment of its pathway.

- 2-Oxoglutarate + L-Tyrosine <-> L-Glutamate + p-hydroxyphenylpyruvate in the cytosol. L-Tyrosine:2-oxoglutarate aminotransferase (EC 2.6.1.1, 2.6.1.5, 2.6.1.57), encoded by (CAL7507_RS14785 and CAL7507_RS26320 and CAL7507_RS03745 and CAL7507_RS11170 and CAL7507_RS29405) or (CAL7507_RS02620 and CAL7507_RS23280). KEGG R00734.
- O2 + p-hydroxyphenylpyruvate <-> CO2 + Homogentisate in the cytosol. 4-Hydroxyphenylpyruvate:oxygen oxidoreductase (hydroxylating,decarboxylating) (EC 1.13.11.27), encoded by CAL7507_RS05510. KEGG R02521.
- Chorismate <-> Isochorismate in the cytosol. Chorismate hydroxymutase (EC 5.4.4.2, 5.4.99.6), encoded by CAL7507_RS02170. KEGG R01717.
- 2-Oxoglutarate + H+ + Isochorismate -> CO2 + 2-Succinyl-5-enolpyruvyl-6-hydroxy-3-cyclohexene-1-carboxylate in the cytosol. 2-succinyl-5-enolpyruvyl-6-hydroxy-3-cyclohexene-1-carboxylate synthase (EC 2.2.1.9), encoded by CAL7507_RS10690. KEGG R08165.
- 2-Succinyl-5-enolpyruvyl-6-hydroxy-3-cyclohexene-1-carboxylate -> Pyruvate + SHCHC in the cytosol. 2-succinyl-6-hydroxy-2,4-cyclohexadiene-1-carboxylate synthase (EC 4.2.99.20), encoded by CAL7507_RS04650. KEGG R08166.
- SHCHC -> H2O + Succinylbenzoate in the cytosol. (1R,6R)-6-hydroxy-2-succinylcyclohexa-2,4-diene-1-carboxylate hydrolyase (2-succinylbenzoate-forming) (EC 4.2.1.113), encoded by CAL7507_RS02160. KEGG R04031.
- ATP + CoA + Succinylbenzoate -> PPi + AMP + H+ + Succinylbenzoyl-CoA in the cytosol. O-Succinylbenzoate:CoA ligase (AMP-forming) (EC 6.2.1.26), encoded by CAL7507_RS02155. KEGG R04030.
- Succinylbenzoyl-CoA -> CoA + 1-4-Dihydroxy-2-naphthoate in the cytosol. O-Succinylbenzoyl-CoA 1,4-dihydroxy-2-naphthoate-lyase (EC 4.1.3.36), encoded by CAL7507_RS10675. KEGG R04150.
- H+ + Succinylbenzoyl-CoA -> H2O + 1,4-Dihydroxy-2-naphthoyl-CoA in the cytosol. 4-(2-carboxyphenyl)-4-oxobutanoyl-CoA dehydratase (cyclizing) (EC 4.1.3.36), encoded by CAL7507_RS10675. KEGG R07263.
- Chorismate -> Pyruvate + 4-Hydroxybenzoate in the cytosol. chorismate pyruvate-lyase (4-hydroxybenzoate-forming) (EC 4.1.3.40), no gene assigned. KEGG R01302.
- 4-Hydroxybenzoate + Solanesyl diphosphate <-> PPi + H+ + Nonaprenyl-4-hydroxybenzoate in the cytosol. solanesyl-diphosphate:4-hydroxybenzoate nonaprenyltransferase (EC 2.5.1.39), encoded by CAL7507_RS23820. KEGG R07273.
- 4-Hydroxybenzoate + Farnesylfarnesylgeraniol -> PPi + H+ + 3-Octaprenyl-4-hydroxybenzoate in the cytosol. all-trans-octaprenyl-diphosphate:4-hydroxybenzoate 3-octaprenyltransferase (EC 2.5.1.-, 2.5.1.39), encoded by CAL7507_RS23820. KEGG R05615.
- H+ + 3-Octaprenyl-4-hydroxybenzoate -> CO2 + 2-Octaprenylphenol in the cytosol. 3-octaprenyl-4-hydroxybenzoate carboxy-lyase (EC 4.1.1.-), encoded by CAL7507_RS25050 or CAL7507_RS14640. KEGG R04986.
- S-Adenosyl-L-methionine + 2-Octaprenyl-6-hydroxyphenol -> S-Adenosyl-homocysteine + H+ + 2-Octaprenyl-6-methoxyphenol in the cytosol. S-adenosyl-L-methionine:3-(all-trans-octaprenyl)benzene-1,2-diol 2-O-methyltransferase (EC 2.1.1.222), no gene assigned. KEGG R04988.
- S-Adenosyl-L-methionine + 2-Octaprenyl-6-methoxy-1,4-benzoquinone -> S-Adenosyl-homocysteine + H+ + 2-Octaprenyl-3-methyl-6-methoxy-1,4-benzoquinone in the cytosol. rxn03397_c0 (EC 2.1.1.201), no gene assigned. KEGG R04990.
- NADPH + O2 + H+ + 2-Octaprenyl-3-methyl-6-methoxy-1,4-benzoquinone -> H2O + NADP + 2-Octaprenyl-3-methyl-5-hydroxy-6-methoxy-1,4-benzoquinone in the cytosol. 2-Octaprenyl-3-methyl-6-methoxy-1,4-benzoquinone ,NADPH2:oxygen oxidoreductase (EC 1.14.13.-), no gene assigned. KEGG R06146.
- S-Adenosyl-L-methionine + 2-Octaprenyl-3-methyl-5-hydroxy-6-methoxy-1,4-benzoquinone -> S-Adenosyl-homocysteine + H+ + Ubiquinone-8 in the cytosol. 3-demethylubiquinone-9 3-o-methyltransferase (EC 2.1.1.64), no gene assigned. KEGG R05614.

Subsystem: Ubiquinone and other terpenoid-quinone biosynthesis